Protein homeostasis > ubiquitin-proteasome system > 26S proteasome > 20S core particle > beta-type components > component beta type-7
Solanum lycopersicum, MapMan bin assignment (MapMan store resource 539)

Identifier: 19.2.5.1.2.7
Parent bin: Protein homeostasis > ubiquitin-proteasome system > 26S proteasome > 20S core particle > beta-type components

Genes assigned to this bin (1):
- LOC101251952 (proteasome subunit beta type-4)
